Pentose phosphate pathway in Brachypodius melanocephalos

Class: Carbohydrate degradation. Proteins placed by automatic annotation (unreviewed entries).

Sub-pathway: D-glyceraldehyde 3-phosphate and beta-D-fructose 6-phosphate from D-ribose 5-phosphate and D-xylulose 5-phosphate (non-oxidative stage)
Step 2 of 3: transaldolase (EC 2.2.1.2). Genes: Taldo1 (BRAATR_R08161, A0A7K7LVB0)
  D-sedoheptulose 7-phosphate + D-glyceraldehyde 3-phosphate = D-erythrose 4-phosphate + beta-D-fructose 6-phosphate [RHEA:17053]

Sub-pathway: D-ribulose 5-phosphate from D-glucose 6-phosphate (oxidative stage)
Step 2 of 3: 6-phosphogluconolactonase (EC 3.1.1.31); glucose-6-phosphate dehydrogenase (NADP(+)) (EC 1.1.1.49); glucose-6-phosphate dehydrogenase [NAD(P)(+)] (EC 1.1.1.363); glucose 1-dehydrogenase [NAD(P)(+)] (EC 1.1.1.47). Genes: H6pd (BRAATR_R02040, A0A7K7MKM7)
  6-phospho-D-glucono-1,5-lactone + H2O = 6-phospho-D-gluconate + H(+) [RHEA:12556]
  D-glucose 6-phosphate + NADP(+) = 6-phospho-D-glucono-1,5-lactone + NADPH + H(+) [RHEA:15841]
  D-glucose 6-phosphate + NAD(+) = 6-phospho-D-glucono-1,5-lactone + NADH + H(+) [RHEA:38215]
  2-deoxy-D-glucose 6-phosphate + NAD(+) = 2-deoxy-6-phospho-D-glucono-1,5-lactone + NADH + H(+) [RHEA:62064]
  D-glucose + NAD(+) = D-glucono-1,5-lactone + NADH + H(+) [RHEA:14293]
  2-deoxy-D-glucose 6-phosphate + NADP(+) = 2-deoxy-6-phospho-D-glucono-1,5-lactone + NADPH + H(+) [RHEA:62068]
  D-glucose + NADP(+) = D-glucono-1,5-lactone + NADPH + H(+) [RHEA:14405]
  D-galactose 6-phosphate + NAD(+) = 6-phospho-D-galactono-1,5-lactone + NADH + H(+) [RHEA:62076]
  D-galactose 6-phosphate + NADP(+) = 6-phospho-D-galactono-1,5-lactone + NADPH + H(+) [RHEA:62072]
  D-glucose 6-sulfate + NADP(+) = 6-sulfo-D-glucono-1,5-lactone + NADPH + H(+) [RHEA:62080]
  D-glucosamine 6-phosphate + NADP(+) = 2-amino-2-deoxy-6-phospho-D-glucono-1,5-lactone + NADPH + 2 H(+) [RHEA:62088]
Step 3 of 3: phosphogluconate dehydrogenase (NADP(+)-dependent, decarboxylating) (EC 1.1.1.44). Genes: Pgd (BRAATR_R02045, A0A7K7MM58)
  6-phospho-D-gluconate + NADP(+) = D-ribulose 5-phosphate + CO2 + NADPH [RHEA:10116]

Not placed at a step:
Other members. Genes: Rpia (BRAATR_R06655, A0A7K7MHK9)
